AGORA2 Clostridium methoxybenzovorans SR3: Urea cycle
Organism: Clostridium methoxybenzovorans SR3
8 reactions and 16 genes.

1. N-acetylglutamate synthase (ACGS), EC 2.3.1.1
   Acetyl-CoA + L-glutamate → N-acetyl-L-glutamate(2-) + CoA + H+  (cytosol)
   Genes: g.209093.CDS.1330
   MetaNetX MNXR30582

2. Acetylornithine deacetylase, reversible (ACODAr), EC 3.5.1.14, 3.5.1.16
   N(2)-acetyl-L-ornithine + H2O ⇌ Acetate + Ornithine  (cytosol)
   Genes: g.209093.CDS.1354 or g.209093.CDS.1719 or g.209093.CDS.4424 or g.209093.CDS.1349 or g.209093.CDS.1500 or g.209093.CDS.5747
   MetaNetX MNXR30607

3. L Citrulline N5 carbamoyldihydrolase (CITRH)
   L-citrulline + H2O + 2 H+ ⇌ CO2 + Ammonium + Ornithine  (cytosol)
   Genes: g.209093.CDS.6628
   MetaNetX MNXR93673

4. ornithine carbamoyltransferase (OCBT), EC 2.1.3.3
   Carbamoyl phosphate + Ornithine ⇌ L-citrulline + H+ + phosphate  (cytosol)
   Genes: g.209093.CDS.2981 or g.209093.CDS.4529 or g.209093.CDS.4456
   MetaNetX MNXR51003

5. Ornithine Decarboxylase (ORNDC), EC 4.1.1.17
   H+ + Ornithine → CO2 + Putrescine  (cytosol)
   Genes: g.209093.CDS.5090 or (g.209093.CDS.1064 or g.209093.CDS.2913)
   Rhea 22967; KEGG R00670; MetaNetX MNXR102209

6. Spermidine Synthase (SPMS), EC 2.5.1.16
   S-Adenosylmethioninamine + Putrescine → 5-Methylthioadenosine + H+ + Spermidine  (cytosol)
   Genes: g.209093.CDS.393
   KEGG R01920; MetaNetX MNXR95860

7. N-acetyl-g-glutamyl-phosphate reductase (AGPR), EC 1.2.1.38
   2-acetamido-5-oxopentanoate + NADP+ + phosphate ⇌ N-acetyl-L-gamma-glutamyl phosphate(3-) + H+ + NADPH  (cytosol)
   Genes: g.209093.CDS.1341
   MetaNetX MNXR571

8. L-Glutamate 5-Semialdehyde Dehydratase (Spontaneous) (G5SADs)
   L-Glutamate 5-semialdehyde → 1-Pyrroline-5-carboxylate + H2O + H+  (cytosol)
   Rhea 28237; KEGG R03314; MetaNetX MNXR99897